Fatty acid elongation - Eurypyga helias (sunbittern)
KEGG pathway ehs00062
Organism: Eurypyga helias (sunbittern) (Eukaryotes > Animals > Birds > other Neoaves)
Derived from the reference map by orthology, which does not show that the pathway is active here.
Class: Metabolism > Lipid metabolism

Fatty acid elongation in mitochondria (module M00085, partly present):
1. Acyl-CoA + Acetyl-CoA => 3-Oxoacyl-CoA. Acyl-CoA + Acetyl-CoA <=> CoA + 3-Oxoacyl-CoA (R00391, EC 2.3.1.16). Catalysed by acetyl-CoA acyltransferase 2: ACAA2 (104512621); acetyl-CoA acyltransferase: HADHB (104515580).
2. 3-Oxoacyl-CoA <=> (3S)-3-Hydroxyacyl-CoA. (3S)-3-Hydroxyacyl-CoA + NAD+ <=> 3-Oxoacyl-CoA + NADH + H+ (R01778, EC 1.1.1.35). Catalysed by 3-hydroxyacyl-CoA dehydrogenase: HADH (104513139).
3. (3S)-3-Hydroxyacyl-CoA <=> trans-2,3-Dehydroacyl-CoA. Reaction R02685. No gene is listed for this step.
4. trans-2,3-Dehydroacyl-CoA => Acyl-CoA. Acyl-CoA + NADP+ <=> trans-2,3-Dehydroacyl-CoA + NADPH + H+ (R07162, EC 1.3.1.38). Catalysed by mitochondrial enoyl-[acyl-carrier protein] reductase / trans-2-enoyl-CoA reductase: MECR (104511893).
5. From the substrate of step 1: Butanoyl-CoA + Acetyl-CoA => 3-Oxohexanoyl-CoA. Acetyl-CoA + Butanoyl-CoA <=> CoA + 3-Oxohexanoyl-CoA (R01177, EC 2.3.1.16). Catalysed by acetyl-CoA acyltransferase 2: ACAA2; acetyl-CoA acyltransferase: HADHB.
6. 3-Oxohexanoyl-CoA <=> (S)-Hydroxyhexanoyl-CoA. (S)-Hydroxyhexanoyl-CoA + NAD+ <=> 3-Oxohexanoyl-CoA + NADH + H+ (R04748, EC 1.1.1.35). Catalysed by 3-hydroxyacyl-CoA dehydrogenase: HADH.
7. (S)-Hydroxyhexanoyl-CoA <=> trans-Hex-2-enoyl-CoA. Reaction R04749. No gene is listed for this step.
8. trans-Hex-2-enoyl-CoA => Hexanoyl-CoA. trans-Hex-2-enoyl-CoA + NADPH + H+ <=> Hexanoyl-CoA + NADP+ (R06985, EC 1.3.1.38). Catalysed by mitochondrial enoyl-[acyl-carrier protein] reductase / trans-2-enoyl-CoA reductase: MECR.
9. Hexanoyl-CoA + Acetyl-CoA => 3-Oxooctanoyl-CoA. Hexanoyl-CoA + Acetyl-CoA <=> CoA + 3-Oxooctanoyl-CoA (R04747, EC 2.3.1.16). Catalysed by acetyl-CoA acyltransferase 2: ACAA2; acetyl-CoA acyltransferase: HADHB.
10. 3-Oxooctanoyl-CoA <=> (S)-3-Hydroxyoctanoyl-CoA. (S)-3-Hydroxyoctanoyl-CoA + NAD+ <=> 3-Oxooctanoyl-CoA + NADH + H+ (R04745, EC 1.1.1.35). Catalysed by 3-hydroxyacyl-CoA dehydrogenase: HADH.
11. (S)-3-Hydroxyoctanoyl-CoA <=> trans-Oct-2-enoyl-CoA. Reaction R04746. No gene is listed for this step.
12. trans-Oct-2-enoyl-CoA => Octanoyl-CoA. Octanoyl-CoA + NADP+ <=> trans-Oct-2-enoyl-CoA + NADPH + H+ (R03776, EC 1.3.1.38). Catalysed by mitochondrial enoyl-[acyl-carrier protein] reductase / trans-2-enoyl-CoA reductase: MECR.
13. Octanoyl-CoA + Acetyl-CoA => 3-Oxodecanoyl-CoA. Octanoyl-CoA + Acetyl-CoA <=> CoA + 3-Oxodecanoyl-CoA (R03778, EC 2.3.1.16). Catalysed by acetyl-CoA acyltransferase 2: ACAA2; acetyl-CoA acyltransferase: HADHB.
14. 3-Oxodecanoyl-CoA <=> (S)-Hydroxydecanoyl-CoA. (S)-Hydroxydecanoyl-CoA + NAD+ <=> 3-Oxodecanoyl-CoA + NADH + H+ (R04743, EC 1.1.1.35). Catalysed by 3-hydroxyacyl-CoA dehydrogenase: HADH.
15. (S)-Hydroxydecanoyl-CoA <=> trans-Dec-2-enoyl-CoA. Reaction R04744. No gene is listed for this step.
16. trans-Dec-2-enoyl-CoA => Decanoyl-CoA. Decanoyl-CoA + NADP+ <=> trans-Dec-2-enoyl-CoA + NADPH + H+ (R04753, EC 1.3.1.38). Catalysed by mitochondrial enoyl-[acyl-carrier protein] reductase / trans-2-enoyl-CoA reductase: MECR.
17. Decanoyl-CoA + Acetyl-CoA => 3-Oxododecanoyl-CoA. Decanoyl-CoA + Acetyl-CoA <=> CoA + 3-Oxododecanoyl-CoA (R04742, EC 2.3.1.16). Catalysed by acetyl-CoA acyltransferase 2: ACAA2; acetyl-CoA acyltransferase: HADHB.
18. 3-Oxododecanoyl-CoA <=> (S)-3-Hydroxydodecanoyl-CoA. (S)-3-Hydroxydodecanoyl-CoA + NAD+ <=> 3-Oxododecanoyl-CoA + NADH + H+ (R04741, EC 1.1.1.35). Catalysed by 3-hydroxyacyl-CoA dehydrogenase: HADH.
19. (S)-3-Hydroxydodecanoyl-CoA <=> 2-trans-Dodecenoyl-CoA. Reaction R04170. No gene is listed for this step.
20. 2-trans-Dodecenoyl-CoA => Lauroyl-CoA. Lauroyl-CoA + NADP+ <=> 2-trans-Dodecenoyl-CoA + NADPH + H+ (R03856, EC 1.3.1.38). Catalysed by mitochondrial enoyl-[acyl-carrier protein] reductase / trans-2-enoyl-CoA reductase: MECR.
21. Lauroyl-CoA + Acetyl-CoA => 3-Oxotetradecanoyl-CoA. Lauroyl-CoA + Acetyl-CoA <=> CoA + 3-Oxotetradecanoyl-CoA (R03858, EC 2.3.1.16). Catalysed by acetyl-CoA acyltransferase 2: ACAA2; acetyl-CoA acyltransferase: HADHB.
22. 3-Oxotetradecanoyl-CoA <=> (S)-3-Hydroxytetradecanoyl-CoA. (S)-3-Hydroxytetradecanoyl-CoA + NAD+ <=> 3-Oxotetradecanoyl-CoA + NADH (R04739, EC 1.1.1.35). Catalysed by 3-hydroxyacyl-CoA dehydrogenase: HADH.
23. (S)-3-Hydroxytetradecanoyl-CoA <=> trans-Tetradec-2-enoyl-CoA. Reaction R04740. No gene is listed for this step.
24. trans-Tetradec-2-enoyl-CoA => Tetradecanoyl-CoA. Tetradecanoyl-CoA + NADP+ <=> trans-Tetradec-2-enoyl-CoA + NADPH + H+ (R03989, EC 1.3.1.38). Catalysed by mitochondrial enoyl-[acyl-carrier protein] reductase / trans-2-enoyl-CoA reductase: MECR.
25. Tetradecanoyl-CoA + Acetyl-CoA => 3-Oxopalmitoyl-CoA. Tetradecanoyl-CoA + Acetyl-CoA <=> CoA + 3-Oxopalmitoyl-CoA (R03991, EC 2.3.1.16). Catalysed by acetyl-CoA acyltransferase 2: ACAA2; acetyl-CoA acyltransferase: HADHB.
26. 3-Oxopalmitoyl-CoA <=> (S)-3-Hydroxyhexadecanoyl-CoA. (S)-3-Hydroxyhexadecanoyl-CoA + NAD+ <=> 3-Oxopalmitoyl-CoA + NADH + H+ (R04737, EC 1.1.1.35). Catalysed by 3-hydroxyacyl-CoA dehydrogenase: HADH.
27. (S)-3-Hydroxyhexadecanoyl-CoA <=> trans-Hexadec-2-enoyl-CoA. Reaction R04738. No gene is listed for this step.
28. trans-Hexadec-2-enoyl-CoA => Palmitoyl-CoA. Palmitoyl-CoA + NADP+ <=> trans-Hexadec-2-enoyl-CoA + NADPH + H+ (R01278, EC 1.3.1.38). Catalysed by mitochondrial enoyl-[acyl-carrier protein] reductase / trans-2-enoyl-CoA reductase: MECR.

Further reactions:
* Palmitoyl-CoA => Hexadecanoic acid. Palmitoyl-CoA + H2O <=> CoA + Hexadecanoic acid (R01274, EC 3.1.2.2, 3.1.2.22). Catalysed by palmitoyl-protein thioesterase: PPT1 (104503621); acyl-coenzyme A thioesterase 7: ACOT7 (104516796).
* Malonyl-CoA + Very-long-chain acyl-CoA => Very-long-chain 3-oxoacyl-CoA. Very-long-chain acyl-CoA + Malonyl-CoA <=> Very-long-chain 3-oxoacyl-CoA + CO2 + CoA (R10825, EC 2.3.1.199). Catalysed by elongation of very long chain fatty acids protein 6: 104516803; elongation of very long chain fatty acids protein 2: ELOVL2 (104504637); elongation of very long chain fatty acids protein 5: ELOVL5 (104514699); elongation of very long chain fatty acids protein 1: ELOVL1 (104513659); elongation of very long chain fatty acids protein 4: 104504063; elongation of very long chain fatty acids protein 7: ELOVL7 (104508230).
* Very-long-chain 3-oxoacyl-CoA => Very-long-chain (3R)-3-hydroxyacyl-CoA. Very-long-chain (3R)-3-hydroxyacyl-CoA + NADP+ <=> Very-long-chain 3-oxoacyl-CoA + NADPH + H+ (R10826, EC 1.1.1.330). Catalysed by 17beta-estradiol 17-dehydrogenase / very-long-chain 3-oxoacyl-CoA reductase: HSD17B12 (104504894).
* Very-long-chain (3R)-3-hydroxyacyl-CoA => Very-long-chain trans-2,3-dehydroacyl-CoA. Very-long-chain (3R)-3-hydroxyacyl-CoA <=> Very-long-chain trans-2,3-dehydroacyl-CoA + H2O (R10827, EC 4.2.1.134). Catalysed by very-long-chain (3R)-3-hydroxyacyl-CoA dehydratase: HACD2 (104511942), HACD1 (104513577), HACD4 (104517037), HACD3 (104517122).
* Very-long-chain trans-2,3-dehydroacyl-CoA => Long-chain acyl-CoA. Very-long-chain acyl-CoA + NADP+ <=> Very-long-chain trans-2,3-dehydroacyl-CoA + NADPH + H+ (R10828, EC 1.3.1.93). Catalysed by very-long-chain enoyl-CoA reductase: TECR (104504550).
* Long-chain acyl-CoA => Long-chain fatty acid. Long-chain acyl-CoA + H2O <=> Long-chain fatty acid + CoA (R09450, EC 3.1.2.2). Catalysed by acyl-coenzyme A thioesterase 7: ACOT7; acyl-coenzyme A thioesterase MBLAC2: MBLAC2 (104517266).

Other genes on the map:
* 104503111: acyl-coenzyme
* 104512284: acyl-coenzyme
* 104515909: LOW QUALITY PROTEIN: acyl-coenzyme
* 104517063: acyl-coenzyme

Modules complete in this genome:
* Fatty acid elongation in endoplasmic reticulum (M00415)
